Organism: Chionoecetes opilio. Proteins placed by automatic annotation (unreviewed entries).

Sub-pathway: (R)-mevalonate from acetyl-CoA
Step 2 of 3: hydroxymethylglutaryl-CoA synthase (EC 2.3.3.10). Genes: HMGCS1 (GWK47_050542, A0A8J5CTN4)
  acetoacetyl-CoA + acetyl-CoA + H2O = (3S)-3-hydroxy-3-methylglutaryl-CoA + CoA + H(+) [RHEA:10188]

Pathway: (R)-mevalonate biosynthesis (metabolic intermediate biosynthesis) in Chionoecetes opilio.
